One subsystem of Gut microbiome atlas model msp_0281, a genome-scale metabolic model of Catenibacterium sp. CAG:290 (metagenomic species pangenome msp_0281): 24 reactions.
The model file names no subsystems; reactions are grouped by the subsystem or pathway that their identifiers have in BiGG, VMH, KEGG or MetaCyc, so a group may be only a fragment of its pathway.

1. L-Arginine carboxy-lyase, EC 4.1.1.19
   L-Arginine + H+ -> CO2 + Agmatine  (cytosol)

2. Agmatine amidinohydrolase, EC 3.5.3.11
   H2O + Agmatine -> Urea + Putrescine  (cytosol)

3. Acetyl-CoA:alkane-alpha,omega-diamine N-acetyltransferase, EC 2.3.1.57
   Acetyl-CoA + Putrescine -> CoA + H+ + N-Acetylputrescine  (cytosol)

4. Agmatine iminohydrolase, EC 3.5.3.12
   H2O + Agmatine -> NH3 + N-Carbamoylputrescine  (cytosol)

5. N-Carbamoylputrescine amidohydrolase, EC 3.5.1.53
   H2O + 2 H+ + N-Carbamoylputrescine -> CO2 + NH3 + Putrescine  (cytosol)

6. N2-Acetyl-L-ornithine amidohydrolase, EC 3.5.1.14, 3.5.1.16
   H2O + N-Acetylornithine -> Acetate + Ornithine  (cytosol)

7. L-Ornithine carboxy-lyase, EC 4.1.1.17
   Ornithine + H+ -> CO2 + Putrescine  (cytosol)

8. Carbamoyl-phosphate:L-ornithine carbamoyltransferase, EC 2.1.3.3
   Ornithine + Carbamoylphosphate -> Phosphate + 2 H+ + Citrulline  (cytosol)

9. N2-Acetyl-L-ornithine:L-glutamate N-acetyltransferase, EC 2.3.1.35
   L-Glutamate + N-Acetylornithine <-> Ornithine + N-Acetyl-L-glutamate  (cytosol)

10. ATP:N-acetyl-L-glutamate 5-phosphotransferase, EC 2.7.2.8
   ATP + H+ + N-Acetyl-L-glutamate <-> ADP + n-acetylglutamyl-phosphate  (cytosol)

11. N-Acetyl-L-glutamate-5-semialdehyde:NADP+ 5-oxidoreductase, EC 1.2.1.38
   NADP + Phosphate + 2-Acetamido-5-oxopentanoate <-> NADPH + n-acetylglutamyl-phosphate  (cytosol)

12. L-Proline:NAD+ 5-oxidoreductase, EC 1.5.1.2
   NAD + L-Proline <-> NADH + H+ + 1-Pyrroline-5-carboxylate  (cytosol)

13. L-Proline:NADP+ 5-oxidoreductase, EC 1.5.1.2
   NADP + L-Proline <-> NADPH + H+ + 1-Pyrroline-5-carboxylate  (cytosol)

14. 4-Aminobutyraldehyde:NAD+ oxidoreductase, EC 1.2.1.3
   H2O + NADP + 4-Aminobutanal -> NADPH + 2 H+ + GABA  (cytosol)

15. N2-Acetyl-L-ornithine:2-oxoglutarate aminotransferase, EC 2.6.1.11
   2-Oxoglutarate + N-Acetylornithine <-> L-Glutamate + 2-Acetamido-5-oxopentanoate  (cytosol)

16. ATP:L-glutamate 5-phosphotransferase, EC 2.7.2.11
   ATP + L-Glutamate + H+ <-> ADP + L-Glutamyl 5-phosphate  (cytosol)

17. L-Glutamate-5-semialdehyde:NADP+ 5-oxidoreductase (phosphorylationg), EC 1.2.1.41
   NADP + Phosphate + L-Glutamate5-semialdehyde <-> NADPH + L-Glutamyl 5-phosphate  (cytosol)

18. Acetyl-CoA:L-glutamate N-acetyltransferase, EC 2.3.1.1
   Acetyl-CoA + L-Glutamate -> CoA + H+ + N-Acetyl-L-glutamate  (cytosol)

19. 4-aminobutanal:NAD+ 1-oxidoreductase, EC 1.2.1.19, 1.2.1.3
   H2O + NAD + 4-Aminobutanal -> NADH + 2 H+ + GABA  (cytosol)

20. 5-Aminopentanoate:lipoate oxidoreductase (cyclizing), EC 1.4.1.12, 1.21.4.1
   H+ + D-Proline + Dihydrolipoate -> 5-Aminopentanoate + Lipoate  (cytosol)

21. 4-Guanidinobutanamide amidohydrolase, EC 3.5.1.4
   H2O + 4-Guanidinobutanamide -> NH3 + 4-Guanidinobutanoate  (cytosol)

22. trans-4-Hydroxy-L-proline:NAD+ 5-oxidoreductase, EC 1.5.1.2, 1.5.1.12
   NAD + trans-4-Hydroxy-L-proline <-> NADH + H+ + 3-Hydroxy-L-1-pyrroline-5-carboxylate  (cytosol)

23. trans-4-Hydroxy-L-proline:NADP+ 5-oxidoreductase, EC 1.5.1.2, 1.5.1.12
   NADP + trans-4-Hydroxy-L-proline <-> NADPH + H+ + 3-Hydroxy-L-1-pyrroline-5-carboxylate  (cytosol)

24. N4-Acetylaminobutanal:NAD+ oxidoreductase, EC 1.2.1.3
   H2O + NAD + N4-Acetylaminobutanal -> NADH + 2 H+ + 4-Acetamidobutanoate  (cytosol)

Subsystem: Arginine and proline metabolism